A KEGG organism pathway
Organism: Deefgea piscis (Prokaryotes > Bacteria > Betaproteobacteria > Deefgea)
Genes are placed on KEGG's reference pathway by orthology. The organism may not use every step.

Reaction sequence 1
1. 5-Phospho-alpha-D-ribose 1-diphosphate <=> 1-(5-Phospho-D-ribosyl)-ATP. 1-(5-Phospho-D-ribosyl)-ATP + Diphosphate <=> ATP + 5-Phospho-alpha-D-ribose 1-diphosphate (R01071, EC 2.4.2.17). Catalysed by ATP phosphoribosyltransferase: HQN60_04520; ATP phosphoribosyltransferase regulatory subunit: HQN60_00510.
2. 1-(5-Phospho-D-ribosyl)-ATP => Phosphoribosyl-AMP. 1-(5-Phospho-D-ribosyl)-ATP + H2O <=> Phosphoribosyl-AMP + Diphosphate (R04035, EC 3.6.1.31). Catalysed by phosphoribosyl-ATP pyrophosphohydrolase: HQN60_04575.
3. Phosphoribosyl-AMP => 5-(5-Phospho-D-ribosylaminoformimino)-1-(5-phosphoribosyl)-imidazole-4-carboxamide. Phosphoribosyl-AMP + H2O <=> 5-(5-Phospho-D-ribosylaminoformimino)-1-(5-phosphoribosyl)-imidazole-4-carboxamide (R04037, EC 3.5.4.19). Catalysed by phosphoribosyl-AMP cyclohydrolase: hisI (HQN60_04570).
4. 5-(5-Phospho-D-ribosylaminoformimino)-1-(5-phosphoribosyl)-imidazole-4-carboxamide <=> N-(5'-Phospho-D-1'-ribulosylformimino)-5-amino-1-(5''-phospho-D-ribosyl)-4-imidazolecarboxamide (R04640, EC 5.3.1.16). Catalysed by phosphoribosylformimino-5-aminoimidazole carboxamide ribotide isomerase: hisA (HQN60_04555).
5. N-(5'-Phospho-D-1'-ribulosylformimino)-5-amino-1-(5''-phospho-D-ribosyl)-4-imidazolecarboxamide => D-erythro-1-(Imidazol-4-yl)glycerol 3-phosphate. N-(5'-Phospho-D-1'-ribulosylformimino)-5-amino-1-(5''-phospho-D-ribosyl)-4-imidazolecarboxamide + L-Glutamine <=> D-erythro-1-(Imidazol-4-yl)glycerol 3-phosphate + 1-(5'-Phosphoribosyl)-5-amino-4-imidazolecarboxamide + L-Glutamate (R04558, EC 4.3.2.10). Catalysed by imidazole glycerol-phosphate synthase subunit HisF: hisF (HQN60_04565); imidazole glycerol-phosphate synthase subunit HisH: hisH (HQN60_04550).
6. D-erythro-1-(Imidazol-4-yl)glycerol 3-phosphate => 3-(Imidazol-4-yl)-2-oxopropyl phosphate. D-erythro-1-(Imidazol-4-yl)glycerol 3-phosphate <=> 3-(Imidazol-4-yl)-2-oxopropyl phosphate + H2O (R03457, EC 4.2.1.19). Catalysed by imidazoleglycerol-phosphate dehydratase: hisB (HQN60_04545).
7. 3-(Imidazol-4-yl)-2-oxopropyl phosphate <=> L-Histidinol phosphate. L-Histidinol phosphate + 2-Oxoglutarate <=> 3-(Imidazol-4-yl)-2-oxopropyl phosphate + L-Glutamate (R03243, EC 2.6.1.9). Catalysed by histidinol-phosphate aminotransferase: HQN60_00755, HQN60_02595.
8. L-Histidinol phosphate => L-Histidinol. L-Histidinol phosphate + H2O <=> L-Histidinol + Orthophosphate (R03013, EC 3.1.3.15). Catalysed by histidinol-phosphatase: hisN (HQN60_00930).
9. L-Histidinol => L-Histidinal. L-Histidinol + NAD+ <=> L-Histidinal + NADH + H+ (R03012, EC 1.1.1.23). Catalysed by histidinol dehydrogenase: hisD (HQN60_04535).
10. L-Histidinal => L-Histidine. L-Histidinal + H2O + NAD+ <=> L-Histidine + NADH + H+ (R01163, EC 1.1.1.23). Catalysed by histidinol dehydrogenase: hisD.

Further reactions
L-Glutamate + L-Cysteine => gamma-L-Glutamyl-L-cysteine. ATP + L-Glutamate + L-Cysteine <=> ADP + Orthophosphate + gamma-L-Glutamyl-L-cysteine (R00894, EC 6.3.2.2). Catalysed by glutamate---cysteine ligase: gshA (HQN60_05420).

Name of this pathway: Histidine metabolism - Deefgea piscis
KEGG pathway dee00340
Class: Metabolism > Amino acid metabolism

Modules complete in this genome
Histidine biosynthesis, PRPP => histidine (M00026)
